EMBL GEMs Leifsonia rubra CMS 76R: Membrane bioenergetics
Organism: Leifsonia rubra CMS 76R
3 reactions and 2 genes.
The model file names no subsystems; reactions are grouped by the subsystem or pathway that their identifiers have in BiGG, VMH, KEGG or MetaCyc, so a group may be only a fragment of its pathway.

- FMN + H+ + NADPH → NADP+ + Flavin mononucleotide reduced in the cytosol. FMN reductase  NADPH dependent, encoded by WP_021808811.1.
- H+ + NADH + Menaquinone 7 → NAD+ + Menaquinol 7 in the cytosol. NADH dehydrogenase  Menaquinone 7  no proton, encoded by WP_035896871.1.
- 2 H+ [cytosol] + Nitrate [cytosol] + Menaquinol 7 [cytosol] → H2O [cytosol] + Nitrite [cytosol] + 2 H+ [extracellular space] + Menaquinone 7 [cytosol]. Nitrate reductase, no gene assigned.